Organism: Ignatzschineria ureiclastica. Proteins placed by automatic annotation (unreviewed entries).

Sub-pathway: dUMP from dCTP (dUTP route)
Step 1 of 2: dCTP deaminase (EC 3.5.4.13). Genes: dcd (DC083_04650, A0A2U2AEV4)
  dCTP + H2O + H(+) = dUTP + NH4(+) [RHEA:22680]
Step 2 of 2: dUTP diphosphatase (EC 3.6.1.23). Genes: dut (DC083_07765, A0A2U2AEE1)
  dUTP + H2O = dUMP + diphosphate + H(+) [RHEA:10248]

Pathway: dUMP biosynthesis (pyrimidine metabolism) in Ignatzschineria ureiclastica.
